Purine nucleoside salvage in Gambusia affinis

Class: Purine metabolism. Proteins placed by automatic annotation (unreviewed entries).

Member: purine-nucleoside phosphorylase (EC 2.4.2.1). Genes: CCH79_00019848 (A0A315W1J5)
  guanosine + phosphate = alpha-D-ribose 1-phosphate + guanine [RHEA:13233]
  inosine + phosphate = alpha-D-ribose 1-phosphate + hypoxanthine [RHEA:27646]
  2'-deoxyinosine + phosphate = 2-deoxy-alpha-D-ribose 1-phosphate + hypoxanthine [RHEA:27750]
  2'-deoxyguanosine + phosphate = 2-deoxy-alpha-D-ribose 1-phosphate + guanine [RHEA:27738]
Member: purine-nucleoside phosphorylase (EC 2.4.2.1). Genes: CCH79_00010103 (A0A315VPB4), CCH79_00009721 (A0A315W362)
  inosine + phosphate = alpha-D-ribose 1-phosphate + hypoxanthine [RHEA:27646]
  guanosine + phosphate = alpha-D-ribose 1-phosphate + guanine [RHEA:13233]
  2'-deoxyinosine + phosphate = 2-deoxy-alpha-D-ribose 1-phosphate + hypoxanthine [RHEA:27750]
  2'-deoxyguanosine + phosphate = 2-deoxy-alpha-D-ribose 1-phosphate + guanine [RHEA:27738]
